EMBL GEMs Thermus aquaticus Y51MC23: Histidine metabolism
Organism: Thermus aquaticus Y51MC23
9 reactions and 13 genes.
The model file names no subsystems; reactions are grouped by the subsystem or pathway that their identifiers have in BiGG, VMH, KEGG or MetaCyc, so a group may be only a fragment of its pathway.

1. 1-(5-phosphoribosyl)-5-[(5-phosphoribosylamino)methylideneamino)imidazole-4-carboxamide isomerase (PRMICI), EC 5.3.1.16
   1-(5-Phosphoribosyl)-5-[(5-phosphoribosylamino)methylideneamino]imidazole-4-carboxamide ⇌ 5-[(5-phospho-1-deoxyribulos-1-ylamino)methylideneamino]-1-(5-phosphoribosyl)imidazole-4-carboxamide  (cytosol)
   Genes: WP_003047700.1

2. Imidazole-glycerol-3-phosphate synthase (IG3PS), EC 4.1.3.-
   L-Glutamine + 5-[(5-phospho-1-deoxyribulos-1-ylamino)methylideneamino]-1-(5-phosphoribosyl)imidazole-4-carboxamide → 5-Amino-1-(5-Phospho-D-ribosyl)imidazole-4-carboxamide + D-erythro-1-(Imidazol-4-yl)glycerol 3-phosphate + L-Glutamate + H+  (cytosol)
   Genes: WP_003046073.1 or (WP_003046073.1 and WP_003046144.1)

3. Imidazoleglycerol-phosphate dehydratase (IGPDH), EC 4.2.1.19
   D-erythro-1-(Imidazol-4-yl)glycerol 3-phosphate → H2O + 3-(Imidazol-4-yl)-2-oxopropyl phosphate  (cytosol)
   Genes: WP_003046146.1

4. Histidinol-phosphate transaminase (HSTPT), EC 2.6.1.9
   L-Glutamate + 3-(Imidazol-4-yl)-2-oxopropyl phosphate → 2-Oxoglutarate + L-Histidinol phosphate  (cytosol)
   Genes: WP_003046148.1 or WP_003048749.1

5. Histidinol-phosphatase (HISTP), EC 3.1.3.15
   H2O + L-Histidinol phosphate → L-Histidinol + Phosphate  (cytosol)
   Genes: WP_003046146.1 or WP_003046873.1 or WP_040684173.1

6. Histidinol dehydrogenase (HISTD), EC 1.1.1.23
   H2O + L-Histidinol + 2 NAD+ → 3 H+ + L-Histidine + 2 NADH  (cytosol)
   Genes: WP_060474020.1

7. Phosphoribosylpyrophosphate synthetase (PRPPS), EC 2.7.6.1
   ATP + Alpha-D-Ribose 5-phosphate ⇌ AMP + H+ + 5-Phospho-alpha-D-ribose 1-diphosphate  (cytosol)
   Genes: WP_003045104.1 or WP_003047444.1

8. ATP phosphoribosyltransferase (ATPPRT), EC 2.4.2.17
   ATP + 5-Phospho-alpha-D-ribose 1-diphosphate → Diphosphate + 1-(5-Phosphoribosyl)-ATP  (cytosol)
   Genes: WP_003049526.1

9. Phosphoribosyl-ATP pyrophosphatase (PRATPP), EC 3.6.1.31
   H2O + 1-(5-Phosphoribosyl)-ATP → H+ + Diphosphate + 1-(5-Phosphoribosyl)-AMP  (cytosol)
   Genes: WP_003046075.1